# Protein modification > glycosylation > O-linked glycosylation > hydroxyproline O-linked glycosylation

Organism: Anthoceros agrestis
Source: MapMan bin assignment (PLAZA 5.0)

Protein modification > glycosylation > O-linked glycosylation > hydroxyproline O-linked glycosylation > hydroxyproline-O-arabinosyltransferase (HPAT) (1):
- AagrBONN_evm.TU.Sc2ySwM_344.4416

Protein modification > glycosylation > O-linked glycosylation > hydroxyproline O-linked glycosylation > hydroxyproline-O-galactosyltransferase (HPGT) (1):
AagrBONN_evm.TU.Sc2ySwM_362.2822

Protein modification > glycosylation > O-linked glycosylation > hydroxyproline O-linked glycosylation > arabinosyltransferase (XEG113) (1):
- AagrBONN_evm.TU.Sc2ySwM_344.2406

Protein modification > glycosylation > O-linked glycosylation > hydroxyproline O-linked glycosylation > arabinosyltransferase (RRA) (1):
AagrBONN_evm.TU.Sc2ySwM_368.375

Protein modification > glycosylation > O-linked glycosylation > hydroxyproline O-linked glycosylation > hydroxyproline-O-galactosyltransferase (GALT) (1):
AagrBONN_evm.TU.Sc2ySwM_368.581

Identifier: 18.1.2.1
Parent bin: Protein modification > glycosylation > O-linked glycosylation
Child terms with annotated genes: Protein modification > glycosylation > O-linked glycosylation > hydroxyproline O-linked glycosylation > hydroxyproline-O-arabinosyltransferase (HPAT) (1); Protein modification > glycosylation > O-linked glycosylation > hydroxyproline O-linked glycosylation > hydroxyproline-O-galactosyltransferase (HPGT) (1); Protein modification > glycosylation > O-linked glycosylation > hydroxyproline O-linked glycosylation > arabinosyltransferase (XEG113) (1); Protein modification > glycosylation > O-linked glycosylation > hydroxyproline O-linked glycosylation > arabinosyltransferase (RRA) (1); Protein modification > glycosylation > O-linked glycosylation > hydroxyproline O-linked glycosylation > hydroxyproline-O-galactosyltransferase (GALT) (1)
